Murein Biosynthesis in Psychrobacter phenylpyruvicus DSM 7000 NBRC 102152
Subsystem of EMBL GEMs Psychrobacter phenylpyruvicus DSM 7000 NBRC 102152, a genome-scale metabolic model of Psychrobacter phenylpyruvicus DSM 7000 NBRC 102152. It holds 11 reactions and 8 genes.
The model file names no subsystems; reactions are grouped by the subsystem or pathway that their identifiers have in BiGG, VMH, KEGG or MetaCyc, so a group may be only a fragment of its pathway.

1. Murein D,D-carboxypeptidase (murein5p3p) (periplasm) (MDDCP5pp), EC 3.4.16.4
   H2O + Two linked disacharide pentapeptide and tripeptide murein units (uncrosslinked, middle of chain) => D-Alanine + Two linked disacharide tetrapeptide and tripeptide murein units (uncrosslinked, middle of chain)  (periplasm)
   Genes: WP_028857931.1 or WP_028858744.1

2. Murein polymerizing transglycosylase (MPTG)
   2 Undecaprenyl-diphospho-N-acetylmuramoyl-(N-acetylglucosamine)-L-ala-D-glu-meso-2,6-diaminopimeloyl-D-ala-D-ala [cytosol] => 2 H+ [cytosol] + 2 Undecaprenyl diphosphate [cytosol] + Two linked disacharide pentapeptide murein units (uncrosslinked, middle of chain) [periplasm]
   Genes: WP_028858129.1 or WP_028858276.1 or WP_037031528.1 or (WP_028857893.1 and WP_028858276.1) or (WP_028857893.1 and WP_037031528.1)

3. Murein crosslinking transpeptidase 1A:(A2pm->D-ala) (periplasm) (MCTP1App)
   Two linked disacharide pentapeptide murein units (uncrosslinked, middle of chain) => D-Alanine + Two disacharide linked murein units, pentapeptide crosslinked tetrapeptide (A2pm->D-ala) (middle of chain)  (periplasm)
   Genes: WP_028858276.1 or WP_028859269.1 or WP_037031528.1 or WP_081794366.1

4. Murein D,D-carboxypeptidase (murein5px4p) (periplasm) (MDDCP1pp), EC 3.4.16.4
   H2O + Two disacharide linked murein units, pentapeptide crosslinked tetrapeptide (A2pm->D-ala) (middle of chain) => D-Alanine + Two disacharide linked murein units, tetrapeptide corsslinked tetrapeptide (A2pm->D-ala) (middle of chain)  (periplasm)
   Genes: WP_028857931.1 or WP_028858744.1

5. Murein crosslinking transpeptidase 1B:(A2pm->A2pm) (periplasm) (MCTP1Bpp)
   Two linked disacharide pentapeptide murein units (uncrosslinked, middle of chain) => D-Alanyl-D-alanine + Two disacharide linked murein units, pentapeptide corsslinked tripeptide (A2pm->A2pm) (middle of chain)  (periplasm)
   Genes: WP_028858276.1 or WP_037031528.1

6. Murein L,D-carboxypeptidase (murein5px3p) (periplasm) (MLDCP3App), EC 3.4.17.13
   H2O + Two disacharide linked murein units, pentapeptide corsslinked tripeptide (A2pm->A2pm) (middle of chain) => D-Alanyl-D-alanine + Two disacharide linked murein units, tripeptide crosslinked tripeptide (A2pm->A2pm) (middle of chain)  (periplasm)

7. Murein D,D-carboxypeptidase (murein5p5p) (periplasm) (MDDCP3pp), EC 3.4.16.4
   H2O + Two linked disacharide pentapeptide murein units (uncrosslinked, middle of chain) => D-Alanine + Two linked disacharide pentapeptide and tetrapeptide murein units (uncrosslinked, middle of chain)  (periplasm)
   Genes: WP_028857931.1 or WP_028858744.1

8. Murein D,D-carboxypeptidase (murein5p4p) (periplasm) (MDDCP4pp), EC 3.4.16.4
   H2O + Two linked disacharide pentapeptide and tetrapeptide murein units (uncrosslinked, middle of chain) => D-Alanine + Two linked disacharide tetrapeptide murein units (uncrosslinked, middle of chain)  (periplasm)
   Genes: WP_028857931.1 or WP_028858744.1

9. Murein polymerizing transglycosylase 2 (three linked units) (MPTG2)
   Undecaprenyl-diphospho-N-acetylmuramoyl-(N-acetylglucosamine)-L-ala-D-glu-meso-2,6-diaminopimeloyl-D-ala-D-ala [cytosol] + Two linked disacharide pentapeptide murein units (uncrosslinked, middle of chain) [periplasm] => H+ [cytosol] + Undecaprenyl diphosphate [cytosol] + Three linked disacharide pentapeptide murein units (uncrosslinked, middle of chain) [periplasm]
   Genes: WP_028858129.1 or WP_028858276.1 or WP_037031528.1 or (WP_028857893.1 and WP_028858276.1) or (WP_028857893.1 and WP_037031528.1)

10. Murein crosslinking transpeptidase 1A:(A2pm->D-ala) (periplasm) (MCTP2App)
   Three linked disacharide pentapeptide murein units (uncrosslinked, middle of chain) => 2 D-Alanine + Three disacharide linked murein units (pentapeptide crosslinked tetrapeptide (A2pm->D-ala) tetrapeptide corsslinked tetrapeptide (A2pm->D-ala)) (middle of chain)  (periplasm)
   Genes: WP_028858276.1 or WP_028859269.1 or WP_037031528.1 or WP_081794366.1

11. Murein D,D-carboxypeptidase (murein5px4px4p) (periplasm) (MDDCP2pp), EC 3.4.16.4
   H2O + Three disacharide linked murein units (pentapeptide crosslinked tetrapeptide (A2pm->D-ala) tetrapeptide corsslinked tetrapeptide (A2pm->D-ala)) (middle of chain) => D-Alanine + Three disacharide linked murein units (tetrapeptide crosslinked tetrapeptide (A2pm->D-ala) & tetrapeptide corsslinked tetrapeptide (A2pm->D-ala)) (middle of chain)  (periplasm)
   Genes: WP_028857931.1 or WP_028858744.1